# Tryptophan metabolism - Methylomagnum ishizawai
KEGG pathway misz00380
Organism: Methylomagnum ishizawai (Prokaryotes > Bacteria > other Gammaproteobacteria > Methylomagnum)
Genes are placed on KEGG's reference pathway by orthology. The organism may not use every step.
Class: Metabolism > Amino acid metabolism

[Reactions]
- 3-Hydroxyanthranilate => Cinnavalininate. 2 3-Hydroxyanthranilate + 4 Oxygen <=> Cinnavalininate + 2 Superoxide + 2 Hydrogen peroxide + 2 H+ (R02670, EC 1.11.1.6). Catalysed by catalase: catC (MishRS11D_41390).
- Indole-3-acetaldehyde => Indole-3-acetate. Indole-3-acetaldehyde + NAD+ + H2O <=> Indole-3-acetate + NADH + H+ (R02678, EC 1.2.1.3). Catalysed by aldehyde dehydrogenase (NAD+): MishRS11D_14580.
- 2-Oxoadipate => Glutaryl-CoA. 2-Oxoadipate + CoA + NAD+ <=> Glutaryl-CoA + CO2 + NADH + H+ (R01933, EC 1.2.1.-). Catalysed by dihydrolipoyl dehydrogenase: lpdA (MishRS11D_17970); 2-oxoglutarate dehydrogenase E2 component (dihydrolipoamide succinyltransferase): MishRS11D_22680.
- Acetoacetyl-CoA => Acetyl-CoA. 2 Acetyl-CoA <=> CoA + Acetoacetyl-CoA (R00238, EC 2.3.1.9). Catalysed by acetyl-CoA C-acetyltransferase: atoB (MishRS11D_03820).
- 5-Hydroxyindoleacetaldehyde => 5-Hydroxyindoleacetate. 5-Hydroxyindoleacetaldehyde + NAD+ + H2O <=> 5-Hydroxyindoleacetate + H+ + NADH (R04903, EC 1.2.1.3). Catalysed by aldehyde dehydrogenase (NAD+): MishRS11D_14580.
